# Lgmn
Organism: Rattus norvegicus (translated from human by orthology)
Identifier: Q9R0J8
Protein name: Legumain

Regulation collected from pathway and interaction resources:
Phosphorylation at Ser228 by Srpk2 [PhosphoSite, SIGNOR; PMID 28826672]